# Protein modification > glycosylation > N-linked glycosylation > dolichol-phosphate-linked oligosaccharide precursor assembly > UDP-N-acetylglucosamine-phosphate transferase (ALG7)

Organism: Pisum sativum
Source: MapMan bin assignment (PLAZA 5.0)

Genes assigned to this bin (2):
- Psat6g118200
- Psat6g050760

Identifier: 18.1.1.4.1
Parent bin: Protein modification > glycosylation > N-linked glycosylation > dolichol-phosphate-linked oligosaccharide precursor assembly
